Carotenoid biosynthesis in Gardnerella sp. DNF01162
Subsystem of 1973155.3 (emmamglass/bacterialvaginosis_interactions), a genome-scale metabolic model of Gardnerella sp. DNF01162. It holds 7 reactions and 1 gene.
The model file names no subsystems; reactions are grouped by the subsystem or pathway that their identifiers have in BiGG, VMH, KEGG or MetaCyc, so a group may be only a fragment of its pathway.
Identifiers like elq:Ga0102493_111840 are KEGG genes, often of other species, which seem to stand in for this genome's matching genes.

reaction | equation | compartment | EC | gene rule | PMID
S-Adenosyl-L-Methionine:Demethylspheroidene O-Methyltransferase | 3,4-Dehydrorhodopin + S-Adenosyl-L-methionine ⇌ Anhydrorhodovibrin + S-Adenosyl-homocysteine + H+ | cytosol | 2.1.1.-, 2.1.1.210 | elq:Ga0102493_111840 | -
S-Adenosyl-L-Methionine:Demethylspheroidene O-Methyltransferase | Hydroxyspirilloxanthin + S-Adenosyl-L-methionine ⇌ Spirilloxanthin + S-Adenosyl-homocysteine + H+ | cytosol | 2.1.1.-, 2.1.1.210 | elq:Ga0102493_111840 | -
S-Adenosyl-L-Methionine:Demethylspheroidene O-Methyltransferase | Rhodopin + S-Adenosyl-L-methionine ⇌ 3,4-Dihydroanhydrorhodovibrin + S-Adenosyl-homocysteine + H+ | cytosol | 2.1.1.210 | elq:Ga0102493_111840 | -
S-Adenosyl-L-Methionine:Demethylspheroidene O-Methyltransferase | 3',4'-Dihydrorhodovibrin + S-Adenosyl-L-methionine ⇌ 3,4,3',4'-Tetrahydrospirilloxanthin + S-Adenosyl-homocysteine + H+ | cytosol | 2.1.1.210 | elq:Ga0102493_111840 | -
S-Adenosyl-L-Methionine:Demethylspheroidene O-Methyltransferase | Demethylspheroidene + S-Adenosyl-L-methionine ⇌ Spheroidene + S-Adenosyl-homocysteine + H+ | cytosol | 2.1.1.210 | elq:Ga0102493_111840 | -
4,4'-Diapophytoene:Fad Oxidoreductase | 3 FADH2 + 4,4'-Diaponeurosporene → Dehydrosqualene + 3 FAD | cytosol | 1.3.8.o | - | -
4,4'-Diapophytoene:Fad Oxidoreductase | Dehydrosqualene → 4,4'-Diaponeurosporene + 6 H+ | cytosol | 1.3.8.2 | - | -